A KEGG organism pathway
Organism: Paenibacillus konkukensis (Prokaryotes > Bacteria > Bacilli > Paenibacillus)
Derived from the reference map by orthology, which does not show that the pathway is active here.

Reaction sequence 1
1. L-Glutamate => L-Glutamyl-tRNA(Glu). tRNA(Glu) + L-Glutamate + ATP <=> L-Glutamyl-tRNA(Glu) + Diphosphate + AMP (R05578, EC 6.1.1.17). Catalysed by glutamyl-tRNA synthetase: gltX1 (SK3146_05113).
2. L-Glutamyl-tRNA(Glu) => (S)-4-Amino-5-oxopentanoate. L-Glutamyl-tRNA(Glu) + NADPH + H+ <=> (S)-4-Amino-5-oxopentanoate + tRNA(Glu) + NADP+ (R04109, EC 1.2.1.70). Catalysed by glutamyl-tRNA reductase: hemA (SK3146_06019).
3. (S)-4-Amino-5-oxopentanoate => 5-Aminolevulinate. 5-Aminolevulinate <=> (S)-4-Amino-5-oxopentanoate (R02272, EC 5.4.3.8). Catalysed by glutamate-1-semialdehyde 2,1-aminomutase: hemL1 (SK3146_03218), hemL (SK3146_06028).
4. 5-Aminolevulinate => Porphobilinogen. 2 5-Aminolevulinate <=> Porphobilinogen + 2 H2O (R00036, EC 4.2.1.24). Catalysed by porphobilinogen synthase: hemB (SK3146_06024).
5. Porphobilinogen => Hydroxymethylbilane. 4 Porphobilinogen + H2O <=> Hydroxymethylbilane + 4 Ammonia (R00084, EC 2.5.1.61). Catalysed by hydroxymethylbilane synthase: hemC (SK3146_06022).
6. Hydroxymethylbilane => Uroporphyrinogen III. Hydroxymethylbilane <=> Uroporphyrinogen III + H2O (R03165, EC 4.2.1.75). Catalysed by uroporphyrinogen-III synthase: SK3146_05203; uroporphyrinogen III methyltransferase / synthase: nasF (SK3146_06023).
7. Uroporphyrinogen III => Coproporphyrinogen III. Uroporphyrinogen III <=> Coproporphyrinogen III + 4 CO2 (R03197, EC 4.1.1.37). Catalysed by uroporphyrinogen decarboxylase: hemE (SK3146_06025).
8. Coproporphyrinogen III => Protoporphyrinogen IX. Coproporphyrinogen III + 2 S-Adenosyl-L-methionine <=> Protoporphyrinogen IX + 2 CO2 + 2 L-Methionine + 2 5'-Deoxyadenosine (R06895, EC 1.3.98.3). Catalysed by oxygen-independent coproporphyrinogen III oxidase: hemN_1 (SK3146_00549).
9. Protoporphyrinogen IX => Protoporphyrin. Protoporphyrinogen IX + 3 Oxygen <=> Protoporphyrin + 3 Hydrogen peroxide (R03222, EC 1.3.3.4). Catalysed by protoporphyrinogen/coproporphyrinogen III oxidase: hemY (SK3146_02410).
10. Protoporphyrin => Heme. Protoporphyrin + Fe2+ <=> Heme + 2 H+ (R00310, EC 4.98.1.1). Catalysed by protoporphyrin/coproporphyrin ferrochelatase: hemH (SK3146_06026).

Reaction sequence 2
1. L-Glutamyl-tRNA(Glu) => (S)-4-Amino-5-oxopentanoate. Reaction R04109 (hemA), as in step 2 of reaction sequence 1.
2. (S)-4-Amino-5-oxopentanoate => 5-Aminolevulinate. Reaction R02272 (hemL1, hemL), as in step 3 of reaction sequence 1.
3. 5-Aminolevulinate => Porphobilinogen. Reaction R00036 (hemB), as in step 4 of reaction sequence 1.
4. Porphobilinogen => Hydroxymethylbilane. Reaction R00084 (hemC), as in step 5 of reaction sequence 1.
5. Hydroxymethylbilane => Uroporphyrinogen III. Reaction R03165 (SK3146_05203, nasF), as in step 6 of reaction sequence 1.
6. Uroporphyrinogen III => Coproporphyrinogen III. Reaction R03197 (hemE), as in step 7 of reaction sequence 1.
7. Coproporphyrinogen III => Coproporphyrin III. Coproporphyrinogen III + 3 Oxygen <=> Coproporphyrin III + 3 Hydrogen peroxide (R04178, EC 1.3.3.15). Catalysed by protoporphyrinogen/coproporphyrinogen III oxidase: hemY.
8. Coproporphyrin III => Fe-coproporphyrin III. Fe-coproporphyrin III + 2 H+ <=> Coproporphyrin III + Fe2+ (R11329, EC 4.99.1.9). Catalysed by protoporphyrin/coproporphyrin ferrochelatase: hemH.
9. Fe-coproporphyrin III => Heme. Fe-coproporphyrin III + 2 Hydrogen peroxide <=> Heme + 2 CO2 + 4 H2O (R11522, EC 1.3.98.5). Catalysed by hydrogen peroxide-dependent heme synthase: SK3146_05524.

Reaction sequence 3
1. L-Glutamyl-tRNA(Glu) => (S)-4-Amino-5-oxopentanoate. Reaction R04109 (hemA), as in step 2 of reaction sequence 1.
2. (S)-4-Amino-5-oxopentanoate => 5-Aminolevulinate. Reaction R02272 (hemL1, hemL), as in step 3 of reaction sequence 1.
3. 5-Aminolevulinate => Porphobilinogen. Reaction R00036 (hemB), as in step 4 of reaction sequence 1.
4. Porphobilinogen => Hydroxymethylbilane. Reaction R00084 (hemC), as in step 5 of reaction sequence 1.
5. Hydroxymethylbilane => Uroporphyrinogen III. Reaction R03165 (SK3146_05203, nasF), as in step 6 of reaction sequence 1.
6. Uroporphyrinogen III => Precorrin 2. 2 S-Adenosyl-L-methionine + Uroporphyrinogen III <=> 2 S-Adenosyl-L-homocysteine + Precorrin 2 (R03194, EC 2.1.1.107). Catalysed by uroporphyrinogen III methyltransferase / synthase: nasF.
7. Precorrin 2 => Sirohydrochlorin. Precorrin 2 + NAD+ <=> Sirohydrochlorin + NADH + H+ (R03947, EC 1.3.1.76). Catalysed by precorrin-2 dehydrogenase: sirC (SK3146_06021).
8. Sirohydrochlorin => Siroheme. Siroheme + 2 H+ <=> Fe2+ + Sirohydrochlorin (R02864, EC 4.99.1.4). Catalysed by sirohydrochlorin ferrochelatase: sirB (SK3146_04614).

Reaction sequence 4
1. Uroporphyrinogen III => Precorrin 2. Reaction R03194 (nasF), as in step 6 of reaction sequence 3.
2. Precorrin 2 => Sirohydrochlorin. Reaction R03947 (sirC), as in step 7 of reaction sequence 3.
3. Sirohydrochlorin => Cobalt-sirohydrochlorin. Sirohydrochlorin + Cobalt ion <=> Cobalt-sirohydrochlorin + 2 H+ (R05807, EC 4.99.1.3). Catalysed by sirohydrochlorin cobaltochelatase: cbiX (SK3146_05071).
4. Cobalt-sirohydrochlorin => Cobalt-factor III. Cobalt-sirohydrochlorin + S-Adenosyl-L-methionine <=> Cobalt-factor III + S-Adenosyl-L-homocysteine (R05808, EC 2.1.1.151). Catalysed by precorrin-2/cobalt-factor-2 C20-methyltransferase: cbiL (SK3146_05076).
5. Cobalt-factor III => Cobalt-precorrin 4. S-Adenosyl-L-methionine + Cobalt-factor III + Reduced acceptor <=> S-Adenosyl-L-homocysteine + Cobalt-precorrin 4 + Acceptor (R11580, EC 2.1.1.272). Catalysed by cobalt-factor III methyltransferase: cbiH (SK3146_05070).
6. Cobalt-precorrin 4 => Cobalt-precorrin 5A. Cobalt-precorrin 4 + S-Adenosyl-L-methionine <=> Cobalt-precorrin 5A + S-Adenosyl-L-homocysteine (R05810, EC 2.1.1.271). Catalysed by precorrin-4/cobalt-precorrin-4 C11-methyltransferase: cbiF (SK3146_05077).
7. Cobalt-precorrin 5A => Cobalt-precorrin 5B. Cobalt-precorrin 5A + H2O <=> Cobalt-precorrin 5B + Acetaldehyde (R07772, EC 3.7.1.12). Catalysed by cobalt-precorrin 5A hydrolase: SK3146_05078.
8. Cobalt-precorrin 5B => Cobalt-precorrin 6. Cobalt-precorrin 5B + S-Adenosyl-L-methionine <=> Cobalt-precorrin 6 + S-Adenosyl-L-homocysteine (R07773, EC 2.1.1.195). Catalysed by cobalt-precorrin-5B (C1)-methyltransferase: SK3146_05074.
9. Cobalt-precorrin 6 => Cobalt-dihydro-precorrin 6. Cobalt-precorrin 6 + NADH + H+ <=> Cobalt-dihydro-precorrin 6 + NAD+ (R05812, EC 1.3.1.106). Catalysed by precorrin-6A/cobalt-precorrin-6A reductase: cobK (SK3146_05072).
10. Cobalt-dihydro-precorrin 6 => Cobalt-precorrin 7. Cobalt-dihydro-precorrin 6 + S-Adenosyl-L-methionine <=> Cobalt-precorrin 7 + S-Adenosyl-L-homocysteine + CO2 (R07774, EC 2.1.1.196). Catalysed by precorrin-6B C5,15-methyltransferase / cobalt-precorrin-6B C5,C15-methyltransferase: cobL (SK3146_05075).
11. Cobalt-precorrin 7 => Cobalt-precorrin 8. Cobalt-precorrin 7 + S-Adenosyl-L-methionine <=> Cobalt-precorrin 8 + S-Adenosyl-L-homocysteine (R07775, EC 2.1.1.289). Catalysed by precorrin-6B C5,15-methyltransferase / cobalt-precorrin-6B C5,C15-methyltransferase: cobL.
12. Cobalt-precorrin 8 <=> Cobyrinate (R05814, EC 5.4.99.60). Catalysed by precorrin-8X/cobalt-precorrin-8 methylmutase: cobH (SK3146_05073).
13. Cobyrinate => Cob(II)yrinate a,c diamide. Cobyrinate + 2 L-Glutamine + 2 ATP + 2 H2O <=> Cob(II)yrinate a,c diamide + 2 L-Glutamate + 2 ADP + 2 Orthophosphate (R05815, EC 6.3.5.11). Catalysed by cobyrinic acid a,c-diamide synthase: cobB_2 (SK3146_05079).

Reaction sequence 5 (genes listed for only part of it)
1. Uroporphyrinogen III => Precorrin 2. Reaction R03194 (nasF), as in step 6 of reaction sequence 3.
2. Precorrin 2 => Precorrin 3A. S-Adenosyl-L-methionine + Precorrin 2 <=> S-Adenosyl-L-homocysteine + Precorrin 3A + H+ (R03948, EC 2.1.1.130). Catalysed by precorrin-2/cobalt-factor-2 C20-methyltransferase: cbiL.
3. Precorrin 3A => Precorrin 3B. Reaction R05217. No gene is listed for this step.
4. Precorrin 3B => Precorrin 4. Reaction R05180. No gene is listed for this step.
5. Precorrin 4 => Precorrin 5. S-Adenosyl-L-methionine + Precorrin 4 <=> S-Adenosyl-L-homocysteine + Precorrin 5 (R05181, EC 2.1.1.133). Catalysed by precorrin-4/cobalt-precorrin-4 C11-methyltransferase: cbiF.
6. Precorrin 5 => Precorrin 6X. Reaction R05219. No gene is listed for this step.
7. Precorrin 6X => Precorrin 6Y. Precorrin 6Y + NADP+ <=> Precorrin 6X + NADPH + H+ (R05150, EC 1.3.1.54). Catalysed by precorrin-6A/cobalt-precorrin-6A reductase: cobK.
8. Precorrin 6Y => Precorrin 8X. 2 S-Adenosyl-L-methionine + Precorrin 6Y <=> 2 S-Adenosyl-L-homocysteine + Precorrin 8X + CO2 (R05149, EC 2.1.1.132). Catalysed by precorrin-6B C5,15-methyltransferase / cobalt-precorrin-6B C5,C15-methyltransferase: cobL.
9. Precorrin 8X <=> Hydrogenobyrinate (R05177, EC 5.4.99.61). Catalysed by precorrin-8X/cobalt-precorrin-8 methylmutase: cobH.
10. Hydrogenobyrinate => Hydrogenobyrinate a,c diamide. Hydrogenobyrinate + 2 L-Glutamine + 2 ATP + 2 H2O <=> Hydrogenobyrinate a,c diamide + 2 Orthophosphate + 2 L-Glutamate + 2 ADP (R05224, EC 6.3.5.9). Catalysed by cobyrinic acid a,c-diamide synthase: cobB_2.
11. Hydrogenobyrinate a,c diamide => Cob(II)yrinate a,c diamide. Reaction R05227. No gene is listed for this step.

Reaction sequence 6 (genes listed for only part of it)
1. Cob(II)yrinate a,c diamide => Adenosyl cobyrinate a,c diamide. 2 ATP + 2 Cob(II)yrinate a,c diamide + [Reduced NADPH---hemoprotein reductase] <=> 2 Triphosphate + 2 Adenosyl cobyrinate a,c diamide + [Oxidized NADPH---hemoprotein reductase] (R12184, EC 2.5.1.17). Catalysed by cob(I)alamin adenosyltransferase: yvqK (SK3146_05285).
2. Adenosyl cobyrinate a,c diamide => Adenosyl cobyrinate hexaamide. Adenosyl cobyrinate a,c diamide + 4 L-Glutamine + 4 ATP + 4 H2O <=> Adenosyl cobyrinate hexaamide + 4 L-Glutamate + 4 Orthophosphate + 4 ADP (R05225, EC 6.3.5.10). Catalysed by adenosylcobyric acid synthase: cobQ (SK3146_05284).
3. Adenosyl cobyrinate hexaamide => Adenosyl cobinamide. ATP + Adenosyl cobyrinate hexaamide + (R)-1-Aminopropan-2-ol <=> ADP + Orthophosphate + Adenosyl cobinamide (R07302, EC 6.3.1.10). Catalysed by adenosylcobinamide-phosphate synthase: SK3146_05282.
4. Adenosyl cobinamide => Adenosyl cobinamide phosphate. Reaction R05221 or R06558. No gene is listed for this step.
- Alternative to steps 3-4: Adenosyl cobyrinate hexaamide => Adenosyl cobinamide phosphate. Adenosyl cobyrinate hexaamide + D-1-Aminopropan-2-ol O-phosphate + ATP <=> Adenosyl cobinamide phosphate + ADP + Orthophosphate (R06529, EC 6.3.1.10). Catalysed by adenosylcobinamide-phosphate synthase: SK3146_05282.
5. Adenosyl cobinamide phosphate => Adenosine-GDP-cobinamide. Reaction R05222. No gene is listed for this step.
6. New starting compound: Dimethylbenzimidazole => N1-(5-Phospho-alpha-D-ribosyl)-5,6-dimethylbenzimidazole. Nicotinate D-ribonucleotide + Dimethylbenzimidazole <=> Nicotinate + N1-(5-Phospho-alpha-D-ribosyl)-5,6-dimethylbenzimidazole + H+ (R04148, EC 2.4.2.21). Catalysed by nicotinate-nucleotide--dimethylbenzimidazole phosphoribosyltransferase: cobT (SK3146_05280).
7. N1-(5-Phospho-alpha-D-ribosyl)-5,6-dimethylbenzimidazole => alpha-Ribazole. Reaction R04594. No gene is listed for this step.
8. Adenosine-GDP-cobinamide + alpha-Ribazole => Cobamide coenzyme. Cobamide coenzyme + GMP <=> Adenosine-GDP-cobinamide + alpha-Ribazole (R05223, EC 2.7.8.26). Catalysed by adenosylcobinamide-GDP ribazoletransferase: cobS (SK3146_05283).

Further reactions
- Cob(I)yrinate a,c diamide => Adenosyl cobyrinate a,c diamide. Cob(I)yrinate a,c diamide + ATP <=> Adenosyl cobyrinate a,c diamide + Triphosphate (R05220, EC 2.5.1.17). Catalysed by cob(I)alamin adenosyltransferase: yvqK.
- Uroporphyrinogen I => Coproporphyrinogen I. Uroporphyrinogen I <=> Coproporphyrinogen I + 4 CO2 (R04972, EC 4.1.1.37). Catalysed by uroporphyrinogen decarboxylase: hemE.
- Protoporphyrin => Magnesium protoporphyrin. ATP + Protoporphyrin + Magnesium cation + H2O <=> ADP + Orthophosphate + Magnesium protoporphyrin + 2 H+ (R03877, EC 6.6.1.1). Catalysed by magnesium chelatase subunit H: cobN (SK3146_00696); magnesium chelatase subunit D: bchI_1 (SK3146_00697); magnesium chelatase subunit I: bchI_2 (SK3146_00698).
- Bilirubin beta-diglucuronide => D-Urobilinogen. Bilirubin beta-diglucuronide + 2 H2O + 3 Reduced acceptor <=> D-Urobilinogen + 2 D-Glucuronate + 3 Acceptor (R04979, EC 3.2.1.31). Catalysed by beta-glucuronidase: uidA_1 (SK3146_00026), uidA_6 (SK3146_02015).
- Heme => Heme O. Heme + H2O + trans,trans-Farnesyl diphosphate <=> Heme O + Diphosphate (R07411, EC 2.5.1.141). Catalysed by heme o synthase: ctaB1_1 (SK3146_01488), ctaB1_2 (SK3146_05478).
- Heme O => Heme A. Heme O + H2O + 2 Acceptor <=> Heme A + 2 Reduced acceptor (R07412, EC 1.17.99.9). Catalysed by heme a synthase: ctaA (SK3146_05511).
- Heme => 5-Oxo-delta-bilirubin + Fe2+. Heme + 5 Reduced acceptor + 4 Oxygen <=> 5-Oxo-delta-bilirubin + Fe2+ + Formaldehyde + 5 Acceptor + 4 H2O (R10468, EC 1.14.99.48). Catalysed by heme oxygenase (staphylobilin-producing): hmoA (SK3146_00083), isdG (SK3146_04304).
- Cob(I)alamin => Cobamide coenzyme. ATP + Cob(I)alamin <=> Triphosphate + Cobamide coenzyme (R01492, EC 2.5.1.17). Catalysed by cob(I)alamin adenosyltransferase: yvqK.
- Cobinamide => Adenosyl cobinamide. ATP + Cobinamide <=> Triphosphate + Adenosyl cobinamide (R07268, EC 2.5.1.17). Catalysed by cob(I)alamin adenosyltransferase: yvqK.

This pathway is Porphyrin metabolism - Paenibacillus konkukensis.
KEGG pathway pkp00860
Class: Metabolism > Metabolism of cofactors and vitamins

Modules complete in this genome
- Heme biosynthesis, plants and bacteria, glutamate => heme (M00121)
- Siroheme biosynthesis, glutamyl-tRNA => siroheme (M00846)
- Heme biosynthesis, bacteria, glutamyl-tRNA => coproporphyrin III => heme (M00926)
